Organism: Fusarium oligoseptatum. Proteins placed by automatic annotation (unreviewed entries).

Sub-pathway: AMP from IMP
Step 1 of 2: adenylosuccinate synthase (EC 6.3.4.4). Genes: CEP52_004763 (A0A428U1W9), CEP52_004764 (A0A428U237)
  IMP + L-aspartate + GTP = N(6)-(1,2-dicarboxyethyl)-AMP + GDP + phosphate + 2 H(+) [RHEA:15753]
Step 2 of 2: adenylosuccinate lyase (EC 4.3.2.2). Genes: CEP52_005416 (A0A428TYC5)
  (2S)-2-[5-amino-1-(5-phospho-beta-D-ribosyl)imidazole-4-carboxamido]succinate = 5-amino-1-(5-phospho-beta-D-ribosyl)imidazole-4-carboxamide + fumarate [RHEA:23920]
  N(6)-(1,2-dicarboxyethyl)-AMP = fumarate + AMP [RHEA:16853]

Pathway: AMP biosynthesis via de novo pathway (purine metabolism) in Fusarium oligoseptatum.
